Organism: Brachypodium distachyon
Source: MapMan bin assignment (PLAZA 5.0)

Genes assigned to this bin (1):
- LOC100829657 (U11/U12 small nuclear ribonucleoprotein 25 kDa protein)

MapMan bin: RNA processing > pre-mRNA splicing > U12-type-intron-specific minor spliceosome > U11/U12 small nuclear ribonucleoprotein particle (snRNP) > protein factor (U11/U12-25K)
Identifier: 16.2.4.2.2
Parent bin: RNA processing > pre-mRNA splicing > U12-type-intron-specific minor spliceosome > U11/U12 small nuclear ribonucleoprotein particle (snRNP)
